EMBL GEMs Actinokineospora enzanensis DSM 44649: Amino Acid Metabolism
Organism: Actinokineospora enzanensis DSM 44649
3 reactions and 4 genes.
The model file names no subsystems; reactions are grouped by the subsystem or pathway that their identifiers have in BiGG, VMH, KEGG or MetaCyc, so a group may be only a fragment of its pathway.

reaction | equation | compartment | EC | gene rule | PMID
ALAD_L: L-alanine dehydrogenase | L-Alanine + H2O + NAD+ → H+ + NADH + Ammonium + Pyruvate | cytosol | 1.4.1.1 | WP_018682264.1 | -
ORNTAC: Ornithine transacetylase | N2-Acetyl-L-ornithine + L-Glutamate ⇌ N-Acetyl-L-glutamate + Ornithine | cytosol | 2.3.1.35 | WP_018683379.1 or WP_018686155.1 | -
PACCOAL2: Phenylacetate-CoA ligase (hydroxyphenylacetate) | ATP + CoA + 4-Hydroxyphenylacetate → AMP + Diphosphate + 4 Hydroxyphenylacetyl CoA C29H42N7O18P3S | cytosol | 6.2.1.- | WP_018684170.1 | -

Genes: WP_018682264.1, WP_018683379.1, WP_018686155.1, WP_018684170.1